# A6K0Q2
Organism: Rattus norvegicus (translated from human by orthology)
Evidence: text mining, prediction, high-throughput screens or automatic expansion of pathway diagrams; not curated as such by hand
Identifier: A6K0Q2

Text-mined or predicted regulation:
1. Egr2 (E3 SUMO-protein ligase EGR2) induces transcription of A6K0Q2 [GEREDB, RegNetwork, TRED, DoRothEA confidence D; PMID 11923201, 17897445, 8625806, 9256343]
2. A6HIF3 induces transcription of A6K0Q2 [ExTRI; PMID 17113575]
3. A6K0Q2 represses transcription of A6K0Q2 [ExTRI; PMID 24243817]
4. Satb2 represses transcription of A6K0Q2 [GEREDB; PMID 16751095]
5. Transcription factors without a cited paper, each regulates transcription of A6K0Q2: Gata2, Suz12, Tcf12 [ENCODE-proximal]; Tfap2a [RegNetwork, TRED, DoRothEA confidence D]